# Glycine, serine and threonine metabolism - Neisseria weixii
KEGG pathway nwx00260
Organism: Neisseria weixii (Prokaryotes > Bacteria > Betaproteobacteria > Neisseria)
Derived from the reference map by orthology, which does not show that the pathway is active here.
Class: Metabolism > Amino acid metabolism

Betaine biosynthesis, choline => betaine (module M00555, complete in this genome)
1. Choline => Betaine aldehyde. Choline + Acceptor <=> Betaine aldehyde + Reduced acceptor (R01025, EC 1.1.99.1). Catalysed by choline dehydrogenase: betA (CGZ65_10715).
2. Betaine aldehyde => Betaine. Betaine aldehyde + NAD+ + H2O <=> Betaine + NADH + 2 H+ (R02565, EC 1.2.1.8). Catalysed by betaine-aldehyde dehydrogenase: CGZ65_10705. Alternatively: Betaine aldehyde + NADP+ + H2O <=> Betaine + NADPH + 2 H+ (R02566, EC 1.2.1.8). Catalysed by betaine-aldehyde dehydrogenase: CGZ65_10705.

Glycine cleavage system (module M00621, complete in this genome)
1. Glycine + Lipoylprotein <=> [Protein]-S8-aminomethyldihydrolipoyllysine + CO2 (R03425, EC 1.4.4.2). Catalysed by glycine cleavage system P protein (glycine dehydrogenase): gcvP (CGZ65_02270).
2. [Protein]-S8-aminomethyldihydrolipoyllysine + Tetrahydrofolate <=> Dihydrolipoylprotein + 5,10-Methylenetetrahydrofolate + Ammonia (R04125, EC 2.1.2.10). Catalysed by glycine cleavage system T protein (aminomethyltransferase): gcvT (CGZ65_02250).
3. Dihydrolipoylprotein => Lipoylprotein. Dihydrolipoylprotein + NAD+ <=> Lipoylprotein + NADH + H+ (R03815, EC 1.8.1.4). Catalysed by dihydrolipoyl dehydrogenase: CGZ65_06405, lpdA (CGZ65_08890).
4. From the substrate of step 2: Glycine + Tetrahydrofolate => Ammonia + 5,10-Methylenetetrahydrofolate. Glycine + Tetrahydrofolate + NAD+ <=> 5,10-Methylenetetrahydrofolate + Ammonia + CO2 + NADH + H+ (R01221, EC 1.4.1.27). Catalysed by glycine cleavage system P protein (glycine dehydrogenase): gcvP; dihydrolipoyl dehydrogenase: CGZ65_06405, lpdA; glycine cleavage system T protein (aminomethyltransferase): gcvT; glycine cleavage system H protein: gcvH (CGZ65_02255).

Threonine biosynthesis, aspartate => homoserine => threonine (module M00018, partly present)
1. L-Aspartate => 4-Phospho-L-aspartate. ATP + L-Aspartate <=> ADP + 4-Phospho-L-aspartate (R00480, EC 2.7.2.4). Catalysed by aspartate kinase: CGZ65_03005.
2. 4-Phospho-L-aspartate => L-Aspartate 4-semialdehyde. L-Aspartate 4-semialdehyde + Orthophosphate + NADP+ <=> 4-Phospho-L-aspartate + NADPH + H+ (R02291, EC 1.2.1.11). Catalysed by aspartate-semialdehyde dehydrogenase: asd (CGZ65_12175).
3. L-Aspartate 4-semialdehyde <=> L-Homoserine. L-Homoserine + NAD+ <=> L-Aspartate 4-semialdehyde + NADH + H+ (R01773, EC 1.1.1.3). Catalysed by homoserine dehydrogenase: CGZ65_04710. Alternatively: L-Homoserine + NADP+ <=> L-Aspartate 4-semialdehyde + NADPH + H+ (R01775, EC 1.1.1.3). Catalysed by homoserine dehydrogenase: CGZ65_04710.
4. L-Homoserine => O-Phospho-L-homoserine. ATP + L-Homoserine <=> ADP + O-Phospho-L-homoserine (R01771, EC 2.7.1.39). Catalysed by homoserine kinase type II: thrB (CGZ65_10845).
5. O-Phospho-L-homoserine => L-Threonine. Reaction R01466. No gene is listed for this step.

Serine biosynthesis, glycerate-3P => serine (module M00020, partly present)
1. 3-Phospho-D-glycerate <=> 3-Phosphonooxypyruvate. Reaction R01513. No gene is listed for this step.
2. 3-Phosphonooxypyruvate <=> O-Phospho-L-serine. O-Phospho-L-serine + 2-Oxoglutarate <=> 3-Phosphonooxypyruvate + L-Glutamate (R04173, EC 2.6.1.52). Catalysed by phosphoserine aminotransferase: CGZ65_09815.
3. O-Phospho-L-serine => L-Serine. O-Phospho-L-serine + H2O <=> L-Serine + Orthophosphate (R00582, EC 3.1.3.3). Catalysed by phosphoserine phosphatase: serB (CGZ65_02850).

Further reactions
L-Aspartate 4-semialdehyde => L-2,4-Diaminobutanoate. L-Glutamate + L-Aspartate 4-semialdehyde <=> 2-Oxoglutarate + L-2,4-Diaminobutanoate (R06977, EC 2.6.1.76). Catalysed by diaminobutyrate-2-oxoglutarate transaminase: CGZ65_08290.
Glycine <=> L-Serine. 5,10-Methylenetetrahydrofolate + Glycine + H2O <=> Tetrahydrofolate + L-Serine (R00945, EC 2.1.2.1). Catalysed by glycine hydroxymethyltransferase: glyA (CGZ65_06150).
L-Serine => Pyruvate. L-Serine <=> Pyruvate + Ammonia (R00220, EC 4.3.1.19). Catalysed by threonine dehydratase: ilvA (CGZ65_06755).
L-2,4-Diaminobutanoate => 1,3-Diaminopropane. L-2,4-Diaminobutanoate <=> 1,3-Diaminopropane + CO2 (R07650, EC 4.1.1.86). Catalysed by L-2,4-diaminobutyrate decarboxylase: CGZ65_08285.
L-Allothreonine => L-2-Amino-3-oxobutanoic acid. L-Allothreonine + NADP+ <=> L-2-Amino-3-oxobutanoic acid + NADPH + H+ (R10851, EC 1.1.1.381). Catalysed by 3-hydroxy acid dehydrogenase / malonic semialdehyde reductase: CGZ65_03165.
L-Threonine => 2-Oxobutanoate. L-Threonine <=> 2-Oxobutanoate + Ammonia (R00996, EC 4.3.1.19). Catalysed by threonine dehydratase: ilvA.
L-Serine <=> D-Serine (R00589, EC 5.1.1.10). Catalysed by amino-acid racemase: CGZ65_10160.
L-Serine => Phosphatidylserine. CDP-diacylglycerol + L-Serine <=> CMP + Phosphatidylserine (R01800, EC 2.7.8.8). Catalysed by CDP-diacylglycerol---serine O-phosphatidyltransferase: pssA (CGZ65_03285).
L-Serine => L-Tryptophan. L-Serine + Indoleglycerol phosphate <=> L-Tryptophan + D-Glyceraldehyde 3-phosphate + H2O (R02722, EC 4.2.1.20). Catalysed by tryptophan synthase beta chain: trpB (CGZ65_01385), trpB (CGZ65_07995).
D-Glycerate => 2-Phospho-D-glycerate. D-Glycerate + ATP <=> 2-Phospho-D-glycerate + ADP (R08572, EC 2.7.1.165). Catalysed by glycerate 2-kinase: CGZ65_07430.
2-Phospho-D-glycerate <=> 3-Phospho-D-glycerate (R01518, EC 5.4.2.11). Catalysed by 2,3-bisphosphoglycerate-dependent phosphoglycerate mutase: CGZ65_12230.

Modules complete in this genome
Betaine biosynthesis, choline => betaine (M00555)
Glycine cleavage system (M00621)
